A KEGG organism pathway
Organism: Rhopilema esculentum (Eukaryotes > Animals > other Eumetazoa > Cnidarians)
Derived from the reference map by orthology, which does not show that the pathway is active here.
Only part of this genome's gene assignments is listed here.

## Reaction sequence 1
1. Carbamoyl phosphate + L-Ornithine => L-Citrulline. Carbamoyl phosphate + L-Ornithine <=> Orthophosphate + L-Citrulline (R01398, EC 2.1.3.3). Catalysed by ornithine carbamoyltransferase: 135685153, 135685158.
2. L-Citrulline + L-Aspartate => N-(L-Arginino)succinate. ATP + L-Citrulline + L-Aspartate <=> AMP + Diphosphate + N-(L-Arginino)succinate (R01954, EC 6.3.4.5). Catalysed by argininosuccinate synthase: 135693470.
3. N-(L-Arginino)succinate => L-Arginine + Fumarate. N-(L-Arginino)succinate <=> Fumarate + L-Arginine (R01086, EC 4.3.2.1). Catalysed by argininosuccinate lyase: 135684185.

## Reaction sequence 2 (genes listed for only part of it)
1. Ammonia => L-Glutamine. ATP + L-Glutamate + Ammonia <=> ADP + Orthophosphate + L-Glutamine (R00253, EC 6.3.1.2). Catalysed by glutamine synthetase: 135694451, 135694841, 135694845.
2. L-Glutamine => Carbamoyl phosphate. 2 ATP + L-Glutamine + HCO3- + H2O <=> 2 ADP + Orthophosphate + L-Glutamate + Carbamoyl phosphate (R00575, EC 6.3.5.5). Catalysed by carbamoyl-phosphate synthase / aspartate carbamoyltransferase / dihydroorotase: 135688841.
3. Carbamoyl phosphate => L-Citrulline. Reaction R01398 (135685153, 135685158), as in step 1 of reaction sequence 1.
4. L-Citrulline => N-(L-Arginino)succinate. Reaction R01954 (135693470), as in step 2 of reaction sequence 1.
5. N-(L-Arginino)succinate => L-Arginine. Reaction R01086 (135684185), as in step 3 of reaction sequence 1.
6. L-Arginine => CO2 + Ammonia. Reaction R13308.

## Further reactions
  L-Glutamate => N-Acetyl-L-glutamate. Acetyl-CoA + L-Glutamate <=> CoA + N-Acetyl-L-glutamate (R00259, EC 2.3.1.1). Catalysed by N-acetylglutamate synthase: 135681785.
  N-Acetylornithine => L-Ornithine. N-Acetylornithine + H2O <=> Acetate + L-Ornithine (R00669, EC 3.5.1.14). Catalysed by aminoacylase: 135686400.
  Ammonia => Carbamoyl phosphate. 2 ATP + Ammonia + CO2 + H2O <=> 2 ADP + Orthophosphate + Carbamoyl phosphate (R00149, EC 6.3.4.16). Catalysed by carbamoyl-phosphate synthase (ammonia): 135681610.
  L-Glutamate <=> Ammonia. L-Glutamate + NAD+ + H2O <=> 2-Oxoglutarate + Ammonia + NADH + H+ (R00243, EC 1.4.1.3). Catalysed by glutamate dehydrogenase (NAD(P)+): 135682723.
  L-Glutamate <=> Ammonia. L-Glutamate + NADP+ + H2O <=> 2-Oxoglutarate + Ammonia + NADPH + H+ (R00248, EC 1.4.1.3, 1.4.1.4). Catalysed by glutamate dehydrogenase (NAD(P)+): 135682723; glutamate dehydrogenase (NADP+): 135686388.
  L-Arginine <=> L-Citrulline. 2 L-Arginine + 4 Oxygen + 3 NADPH + 3 H+ <=> 2 Nitric oxide + 2 L-Citrulline + 3 NADP+ + 4 H2O (R00557, EC 1.14.13.39). Catalysed by nitric-oxide synthase, brain: 135683007; nitric-oxide synthase, inducible: 135683698.
  L-Glutamine => Ammonia. L-Glutamine + H2O <=> L-Glutamate + Ammonia (R00256, EC 6.3.5.5). Catalysed by carbamoyl-phosphate synthase / aspartate carbamoyltransferase / dihydroorotase: 135688841.
  2-Oxoglutarate => L-Glutamate. L-Alanine + 2-Oxoglutarate <=> Pyruvate + L-Glutamate (R00258, EC 2.6.1.2). Catalysed by alanine transaminase: 135691433.
  2-Oxoglutarate => L-Glutamate. L-Aspartate + 2-Oxoglutarate <=> Oxaloacetate + L-Glutamate (R00355, EC 2.6.1.1). Catalysed by aspartate aminotransferase, cytoplasmic: 135696038, 135696039; aspartate aminotransferase, mitochondrial: 135690713.

This pathway is Arginine biosynthesis - Rhopilema esculentum.
KEGG pathway res00220
Class: Metabolism > Amino acid metabolism

## Modules complete in this genome
  Arginine biosynthesis, ornithine => arginine (M00844)
